Organism: Linum usitatissimum
Source: PlantRegMap
Method: promoter scan with the factor's binding motif, no further support

Genes with the motif in their promoter (195):
Lus10000706.g, Lus10001349.g, Lus10001650.g, Lus10001709.g, Lus10001858.g, Lus10001944.g, Lus10002204.g, Lus10003110.g, Lus10003280.g, Lus10003283.g, Lus10003786.g, Lus10004133.g, Lus10004568.g, Lus10004798.g, Lus10004801.g, Lus10005003.g, Lus10005032.g, Lus10005089.g, Lus10005493.g, Lus10005675.g, Lus10005747.g, Lus10005803.g, Lus10005804.g, Lus10006371.g, Lus10006657.g,
Lus10006797.g, Lus10007115.g, Lus10007257.g, Lus10007314.g, Lus10007537.g, Lus10007886.g, Lus10007953.g, Lus10008306.g, Lus10008376.g, Lus10008380.g, Lus10008626.g, Lus10008670.g, Lus10008803.g, Lus10008806.g, Lus10009076.g, Lus10009300.g, Lus10009744.g, Lus10009797.g, Lus10010215.g, Lus10010275.g, Lus10010417.g, Lus10010817.g, Lus10011427.g, Lus10011486.g, Lus10011487.g,
Lus10011594.g, Lus10011795.g, Lus10012057.g, Lus10012507.g, Lus10012718.g, Lus10012766.g, Lus10012921.g, Lus10012934.g, Lus10013487.g, Lus10013677.g, Lus10013737.g, Lus10013782.g, Lus10013792.g, Lus10013870.g, Lus10013871.g, Lus10014045.g, Lus10014370.g, Lus10014520.g, Lus10014638.g, Lus10014964.g, Lus10015065.g, Lus10015341.g, Lus10015537.g, Lus10015684.g, Lus10015778.g,
Lus10015863.g, Lus10016244.g, Lus10016802.g, Lus10017583.g, Lus10017868.g, Lus10018158.g, Lus10018230.g, Lus10018359.g, Lus10018963.g, Lus10019407.g, Lus10019552.g, Lus10020510.g, Lus10020814.g, Lus10021343.g, Lus10021657.g, Lus10022019.g, Lus10022117.g, Lus10022228.g, Lus10022229.g, Lus10022385.g, Lus10022498.g, Lus10022643.g, Lus10022652.g, Lus10022666.g, Lus10022944.g,
Lus10023396.g, Lus10023409.g, Lus10023545.g, Lus10023799.g, Lus10024636.g, Lus10024876.g, Lus10025003.g, Lus10025244.g, Lus10025310.g, Lus10025397.g, Lus10026151.g, Lus10026426.g, Lus10026460.g, Lus10026475.g, Lus10026502.g, Lus10027287.g, Lus10027303.g, Lus10027448.g, Lus10027599.g, Lus10027674.g, Lus10027926.g, Lus10028346.g, Lus10028827.g, Lus10029054.g, Lus10029231.g,
Lus10029263.g, Lus10029299.g, Lus10029661.g, Lus10029734.g, Lus10030358.g, Lus10030515.g, Lus10030519.g, Lus10030520.g, Lus10030771.g, Lus10030960.g, Lus10031040.g, Lus10031278.g, Lus10031562.g, Lus10031624.g, Lus10031746.g, Lus10031747.g, Lus10031845.g, Lus10031847.g, Lus10031955.g, Lus10032271.g, Lus10032672.g, Lus10032705.g, Lus10032805.g, Lus10032922.g, Lus10033018.g,
Lus10033091.g, Lus10033791.g, Lus10033858.g, Lus10033956.g, Lus10034271.g, Lus10034315.g, Lus10034486.g, Lus10034932.g, Lus10034933.g, Lus10035117.g, Lus10035120.g, Lus10035124.g, Lus10035137.g, Lus10035215.g, Lus10035425.g, Lus10035881.g, Lus10035882.g, Lus10036391.g, Lus10036488.g, Lus10037282.g, Lus10037800.g, Lus10038407.g, Lus10038845.g, Lus10039008.g, Lus10039140.g,
Lus10039162.g, Lus10039203.g, Lus10039937.g, Lus10040001.g, Lus10040383.g, Lus10040430.g, Lus10041091.g, Lus10041108.g, Lus10041493.g, Lus10041557.g, Lus10041697.g, Lus10042090.g, Lus10042288.g, Lus10042559.g, Lus10042609.g, Lus10042776.g, Lus10042807.g, Lus10042909.g, Lus10043083.g, Lus10043399.g

Regulon: Lus10011546.g targets
